# RNA biosynthesis > transcriptional regulation > Homeobox  transcription factor superfamily > transcription factor (PHD)

Organism: Arabidopsis thaliana
Source: MapMan bin assignment (PLAZA 5.0)

Genes assigned to this bin (2):
- HAT3.1 (Homeodomain-like protein with RING/FYVE/PHD-type zinc finger domain-containing protein)
- PRHA (pathogenesis related homeodomain protein A)

Identifier: 15.5.3.8
Parent bin: RNA biosynthesis > transcriptional regulation > Homeobox  transcription factor superfamily
